One subsystem of Gut microbiome atlas model msp_0034, a genome-scale metabolic model of [Faecalibacterium] sp. CAG:74 (metagenomic species pangenome msp_0034): 5 reactions.
The model file names no subsystems; reactions are grouped by the subsystem or pathway that their identifiers have in BiGG, VMH, KEGG or MetaCyc, so a group may be only a fragment of its pathway.

reaction | equation | compartment | EC | gene rule | PMID
Carbonic acid hydro-lyase | H+ + H2CO3 <-> H2O + CO2 | cytosol | 4.2.1.1 | - | -
Ammonia:(acceptor) oxidoreductase | NADH + 2 H+ + Hydroxylamine -> H2O + NAD + NH3 | cytosol | 1.7.1.10, 1.7.99.1 | - | -
ATP:carbamate phosphotransferase | ADP + Carbamoylphosphate -> ATP + H+ + Carbamate | cytosol | 2.7.2.2 | - | -
ammonium-hydroxide:NADP+ oxidoreductase | H2O + 3 NAD + NH4OH -> 3 NADH + 3 H+ + Nitrite | cytosol | 1.7.1.4 | - | -
ethylnitronate:oxygen 2-oxidoreductase (nitrite-forming) | O2 + FMNH2 + Ethylnitronate -> H2O + FMN + Acetaldehyde + Nitrite | cytosol | 1.13.12.16 | - | -

Subsystem: Nitrogen metabolism